Pathway: Non-homologous end-joining - Longicatena caecimuris
KEGG pathway lcg03450
Organism: Longicatena caecimuris (Prokaryotes > Bacteria > other Bacillota > Longicatena)
The steps and any description are KEGG's general ones. This genome's genes are matched to them by orthology.
Class: Genetic Information Processing > Replication and repair

[Genes]
* L3BBH23_14180: non-homologous end joining protein Ku [K10979]
* L3BBH23_14170: ATP-dependent DNA ligase [K01971; EC 6.5.1.1]
